L-alanine degradation via dehydrogenase pathway in Arthrobacter cupressi

Class: Amino-acid degradation. Proteins placed by automatic annotation (unreviewed entries).

Sub-pathway: NH(3) and pyruvate from L-alanine
Step 1 of 1: alanine dehydrogenase (EC 1.4.1.1). Genes: SAMN05216555_107138 (A0A1G8RAX8)
  L-alanine + NAD(+) + H2O = pyruvate + NH4(+) + NADH + H(+) [RHEA:18405]
